ORGLA06G0019100 targets (part 7 of 8)
Oryza glaberrima, PlantRegMap

Genes with the motif in their promoter, continued:
ORGLA11G0042600, EPlOGLG00000000176, ORGLA10G0132800, EPlOGLG00000004714, ORGLA12G0112100, ORGLA09G0021600, EPlOGLG00000019688, ORGLA06G0035000, EPlOGLG00000018216, EPlOGLG00000013551, EPlOGLG00000019132, ORGLA05G0085200, ORGLA06G0092200, EPlOGLG00000004019, ORGLA07G0260200, ORGLA01G0067000, ORGLA01G0033200, EPlOGLG00000031516, ORGLA08G0077600, ORGLA11G0055800, ORGLA01G0150200, EPlOGLG00000001971, ORGLA08G0228400, EPlOGLG00000024636, ORGLA08G0096600,
ORGLA08G0108600, ORGLA03G0258300, EPlOGLG00000034900, EPlOGLG00000019780, ORGLA01G0332600, ORGLA04G0106600, ORGLA06G0076500, EPlOGLG00000031135, EPlOGLG00000000836, ORGLA07G0158600, ORGLA04G0254900, EPlOGLG00000031050, ORGLA06G0140900, ORGLA12G0042800, ORGLA11G0116100, ORGLA06G0192600, rpl23, EPlOGLG00000003350, EPlOGLG00000027729, ORGLA11G0128800, ORGLA01G0064900, ORGLA10G0067900, EPlOGLG00000023500, EPlOGLG00000019156, ORGLA03G0164000,
ORGLA05G0015500, EPlOGLG00000015166, ORGLA10G0085000, ORGLA03G0207000, ORGLA07G0176100, ORGLA08G0087100, EPlOGLG00000039969, EPlOGLG00000001337, ORGLA09G0181700, EPlOGLG00000019197, ORGLA01G0271200, ORGLA12G0084600, ORGLA05G0055900, ORGLA08G0150900, EPlOGLG00000013760, EPlOGLG00000034076, ORGLA03G0286100, EPlOGLG00000028303, EPlOGLG00000022659, EPlOGLG00000012861, ORGLA06G0196500, ORGLA04G0081300, EPlOGLG00000023002, ORGLA10G0025900, EPlOGLG00000026391,
EPlOGLG00000023744, EPlOGLG00000030044, EPlOGLG00000027624, ORGLA05G0146200, ORGLA11G0017900, EPlOGLG00000037124, ORGLA01G0141000, ORGLA07G0113500, EPlOGLG00000000716, EPlOGLG00000013783, EPlOGLG00000034488, EPlOGLG00000005307, EPlOGLG00000026500, ORGLA07G0251600, EPlOGLG00000034636, EPlOGLG00000031382, ORGLA01G0388400, EPlOGLG00000015356, EPlOGLG00000002520, EPlOGLG00000026526, EPlOGLG00000001959, EPlOGLG00000003353, EPlOGLG00000040493, ORGLA04G0064700, ORGLA07G0071100,
ORGLA02G0001000, EPlOGLG00000003283, ORGLA10G0038800, ORGLA01G0274300, ORGLA11G0033900, ORGLA04G0219400, ORGLA02G0145600, ORGLA03G0048100, EPlOGLG00000018074, EPlOGLG00000027122, EPlOGLG00000002103, EPlOGLG00000019993, EPlOGLG00000040607, EPlOGLG00000035524, EPlOGLG00000008412, ORGLA08G0101200, EPlOGLG00000018034, EPlOGLG00000019700, EPlOGLG00000031295, ORGLA06G0227100, ORGLA11G0200200, EPlOGLG00000038290, ORGLA08G0111700, ORGLA07G0268300, EPlOGLG00000028536,
ORGLA03G0216900, EPlOGLG00000016971, EPlOGLG00000031966, ORGLA06G0081100, EPlOGLG00000018444, EPlOGLG00000021125, ORGLA04G0033800, EPlOGLG00000016435, EPlOGLG00000010169, EPlOGLG00000021200, ORGLA09G0078200, ORGLA02G0351500, EPlOGLG00000019289, EPlOGLG00000031413, EPlOGLG00000018492, EPlOGLG00000002765, ORGLA02G0013600, ORGLA02G0358400, ORGLA03G0262800, EPlOGLG00000036142, ORGLA06G0285600, ORGLA03G0045500, EPlOGLG00000023695, EPlOGLG00000011752, EPlOGLG00000031451,
EPlOGLG00000031836, ORGLA12G0028900, ORGLA11G0112300, ORGLA04G0015200, EPlOGLG00000031388, EPlOGLG00000018643, ORGLA02G0103600, ORGLA03G0237200, EPlOGLG00000008939, ORGLA06G0066200, ORGLA10G0138900, ORGLA08G0130500, ORGLA11G0150700, ORGLA08G0158600, ORGLA01G0223900, ORGLA12G0093200, ORGLA02G0090800, ORGLA01G0251700, ORGLA04G0027100, EPlOGLG00000001491, ORGLA06G0024100, ORGLA07G0103800, ORGLA03G0104700, ORGLA03G0413400, ORGLA08G0162200,
EPlOGLG00000033903, ORGLA08G0084700, ORGLA05G0013200, EPlOGLG00000029626, ORGLA09G0054200, ORGLA01G0110600, EPlOGLG00000016147, EPlOGLG00000039840, EPlOGLG00000017270, EPlOGLG00000020387, ORGLA11G0048600, EPlOGLG00000031450, ORGLA12G0200300, ORGLA07G0245600, EPlOGLG00000040974, EPlOGLG00000020165, EPlOGLG00000014493, ORGLA08G0034200, EPlOGLG00000020358, EPlOGLG00000020543, EPlOGLG00000033549, ORGLA07G0001200, ORGLA12G0089600, EPlOGLG00000024966, EPlOGLG00000039791,
ORGLA08G0005900, ORGLA01G0081600, EPlOGLG00000030215, EPlOGLG00000024057, EPlOGLG00000014424, EPlOGLG00000029695, EPlOGLG00000016624, EPlOGLG00000038933, ORGLA04G0244100, ORGLA11G0160900, ORGLA03G0072600, ORGLA05G0209200, EPlOGLG00000039884, ORGLA01G0149000, ORGLA06G0281400, ORGLA01G0116600, ORGLA02G0233900, ORGLA06G0234400, ORGLA01G0384300, EPlOGLG00000034137, ORGLA02G0212000, ORGLA12G0120600, ORGLA02G0282400, ORGLA10G0010000, EPlOGLG00000028937,
ORGLA04G0223600, EPlOGLG00000018346, ORGLA05G0240700, ORGLA10G0147600, EPlOGLG00000000932, ORGLA02G0155500, ORGLA11G0020100, EPlOGLG00000008335, ORGLA01G0226400, EPlOGLG00000007061, EPlOGLG00000020362, EPlOGLG00000022480, ORGLA08G0006100, EPlOGLG00000017317, ORGLA06G0093900, EPlOGLG00000035514, EPlOGLG00000021100, ORGLA07G0194100, EPlOGLG00000004449, EPlOGLG00000023604, EPlOGLG00000003159, EPlOGLG00000008310, ORGLA05G0015700, EPlOGLG00000015481, EPlOGLG00000022363,
ORGLA11G0199900, EPlOGLG00000003437, ORGLA08G0115700, EPlOGLG00000004455, ORGLA07G0243400, EPlOGLG00000001666, ORGLA04G0229500, MED20, EPlOGLG00000036918, ORGLA12G0049900, EPlOGLG00000032105, EPlOGLG00000011180, ORGLA06G0198300, ORGLA04G0121000, ORGLA02G0163500, ORGLA07G0022200, ORGLA10G0051400, ORGLA09G0179200, EPlOGLG00000021189, ORGLA04G0137000, EPlOGLG00000007099, ORGLA03G0258200, EPlOGLG00000031594, ORGLA10G0035000, EPlOGLG00000003860,
ORGLA07G0153000, EPlOGLG00000003536, ORGLA03G0383600, Ogl12g0016G16_8, EPlOGLG00000036659, ORGLA10G0090800, ORGLA06G0179700, ORGLA03G0250500, ORGLA05G0057600, EPlOGLG00000011432, EPlOGLG00000037333, ORGLA01G0344300, EPlOGLG00000016612, ORGLA09G0128200, EPlOGLG00000034176, EPlOGLG00000022988, EPlOGLG00000034227, ORGLA05G0141300, EPlOGLG00000017234, EPlOGLG00000034282, EPlOGLG00000041165, EPlOGLG00000010074, EPlOGLG00000025974, ORGLA03G0016100, EPlOGLG00000019201,
ORGLA08G0231000, EPlOGLG00000001640, ORGLA06G0054700, ORGLA02G0267800, ORGLA02G0166600, EPlOGLG00000007258, ORGLA01G0042600, EPlOGLG00000007823, EPlOGLG00000012138, ORGLA12G0087600, EPlOGLG00000040512, ORGLA12G0080000, EPlOGLG00000014536, ORGLA11G0189100, EPlOGLG00000002877, ORGLA12G0127800, ORGLA07G0268700, ORGLA12G0139600, EPlOGLG00000015704, EPlOGLG00000028552, EPlOGLG00000009123, ORGLA03G0223800, ORGLA03G0321400, EPlOGLG00000004293, ORGLA11G0176900,
EPlOGLG00000002503, EPlOGLG00000031529, ORGLA08G0192100, EPlOGLG00000036251, ORGLA02G0130600, ORGLA05G0014800, ORGLA03G0125000, ORGLA03G0292900, EPlOGLG00000002319, EPlOGLG00000018872, ORGLA01G0319400, EPlOGLG00000024939, EPlOGLG00000031735, ORGLA12G0103700, ORGLA01G0177800, EPlOGLG00000004002, EPlOGLG00000031166, ORGLA05G0168600, EPlOGLG00000033789, EPlOGLG00000034184, EPlOGLG00000003331, ORGLA08G0184600, ORGLA12G0002700, ORGLA06G0208300, EPlOGLG00000028481,
ORGLA05G0171500, EPlOGLG00000019615, EPlOGLG00000015996, EPlOGLG00000034095, EPlOGLG00000022819, ORGLA09G0015800, EPlOGLG00000039835, EPlOGLG00000015642, EPlOGLG00000000030, EPlOGLG00000028624, EPlOGLG00000027112, EPlOGLG00000005663, ORGLA11G0028200, ORGLA07G0079000, EPlOGLG00000014776, ORGLA03G0189500, EPlOGLG00000033842, ORGLA10G0061400, EPlOGLG00000029814, ORGLA06G0091400, EPlOGLG00000032598, ORGLA06G0163500, EPlOGLG00000019966, ORGLA11G0004700, ORGLA03G0309900,
ORGLA11G0111000, ORGLA08G0089600, EPlOGLG00000031804, ORGLA06G0161900, EPlOGLG00000002028, ORGLA01G0145400, ORGLA12G0098900, EPlOGLG00000024437, ORGLA10G0038600, ORGLA03G0061000, EPlOGLG00000008111, ORGLA01G0153600, ORGLA10G0134300, ORGLA04G0231400, EPlOGLG00000006187, ORGLA09G0059500, ORGLA12G0036400, ORGLA02G0000400, EPlOGLG00000033283, EPlOGLG00000012277, ORGLA03G0126800, ORGLA09G0056800, ORGLA08G0052500, ORGLA02G0258900, EPlOGLG00000033084,
ORGLA02G0343800, EPlOGLG00000028837, ORGLA02G0152300, ORGLA10G0099000, ORGLA07G0086200, ORGLA04G0190600, ORGLA03G0357000, ORGLA03G0406800, EPlOGLG00000002528, EPlOGLG00000000803, clpP, EPlOGLG00000002512, ORGLA03G0270200, ORGLA12G0045700, ORGLA06G0088300, ORGLA09G0172900, ORGLA01G0258000, EPlOGLG00000014729, ORGLA08G0114900, EPlOGLG00000029388, ORGLA03G0068400, EPlOGLG00000018031, ORGLA03G0032400, EPlOGLG00000032663, ORGLA12G0118500,
ORGLA03G0322500, ORGLA01G0198700, EPlOGLG00000017655, ORGLA08G0177900, EPlOGLG00000026050, ORGLA12G0091100, ORGLA08G0067100, ORGLA07G0027600, ORGLA06G0192300, ORGLA09G0058400, EPlOGLG00000002475, ORGLA04G0137900, EPlOGLG00000011620, EPlOGLG00000016202, EPlOGLG00000031357, EPlOGLG00000013544, ORGLA05G0038700, ORGLA02G0173200, EPlOGLG00000006898, ORGLA10G0084600, EPlOGLG00000014759, ORGLA12G0140200, ORGLA07G0084800, ORGLA12G0150000, ORGLA05G0155800,
EPlOGLG00000001957, EPlOGLG00000040959, EPlOGLG00000034426, ORGLA10G0140200, EPlOGLG00000005536, ORGLA02G0180600, EPlOGLG00000035180, EPlOGLG00000033661, ORGLA09G0099200, ORGLA11G0183800, ORGLA12G0199500, ORGLA10G0080600, EPlOGLG00000013072, ORGLA03G0010700, ORGLA02G0031000, ORGLA11G0134900, EPlOGLG00000032660, ORGLA02G0016200, ORGLA10G0006600, ORGLA07G0100400, ORGLA03G0384600, ORGLA11G0023600, EPlOGLG00000040972, EPlOGLG00000040030, ORGLA04G0030400,
ORGLA08G0081400, ORGLA07G0124800, ORGLA02G0330600, EPlOGLG00000030740, ORGLA03G0181700, ORGLA02G0260900, ORGLA02G0281300, EPlOGLG00000003138, ORGLA01G0157600, ORGLA04G0095700, EPlOGLG00000040685, EPlOGLG00000024178, ORGLA12G0044900, ORGLA06G0156600, EPlOGLG00000038196, ORGLA04G0230600, ORGLA07G0174100, EPlOGLG00000021733, EPlOGLG00000021208, EPlOGLG00000002013, ORGLA02G0057800, ORGLA06G0018700, EPlOGLG00000022500, ORGLA02G0175400, EPlOGLG00000031158,
EPlOGLG00000000524, EPlOGLG00000033896, ORGLA10G0113900, EPlOGLG00000019375, EPlOGLG00000032674, EPlOGLG00000003332, ORGLA03G0232800, ORGLA08G0189000, ORGLA10G0052900, ORGLA08G0071900, EPlOGLG00000034939, ORGLA05G0157600, ORGLA02G0036200, ORGLA01G0181900, ORGLA07G0158000, EPlOGLG00000019370, EPlOGLG00000012460, ORGLA04G0026600, ORGLA10G0078900, EPlOGLG00000001240, ORGLA03G0350500, ORGLA03G0333400, ORGLA05G0120600, EPlOGLG00000010906, ORGLA05G0182900,
EPlOGLG00000008401, ORGLA12G0080100, ORGLA01G0234800, EPlOGLG00000002196, ORGLA09G0003600, ORGLA12G0055800, EPlOGLG00000003627, ORGLA07G0176700, EPlOGLG00000015799, ORGLA11G0042500, EPlOGLG00000041115, ORGLA02G0278100, ORGLA01G0331400, EPlOGLG00000002004, ORGLA03G0263500, ORGLA06G0262100, ORGLA02G0081900, EPlOGLG00000040943, EPlOGLG00000019595, EPlOGLG00000020261, ORGLA11G0146100, EPlOGLG00000022858, EPlOGLG00000014293, ORGLA04G0069000, EPlOGLG00000022605,
ORGLA07G0117000, EPlOGLG00000014921, ORGLA09G0062300, ORGLA06G0266300, EPlOGLG00000017221, ORGLA06G0083300, ORGLA05G0010900, EPlOGLG00000031394, ORGLA09G0078600, ORGLA02G0311400, EPlOGLG00000031552, ORGLA02G0077300, ORGLA10G0012500, ORGLA01G0158600, EPlOGLG00000018058, EPlOGLG00000032593, ORGLA01G0200500, EPlOGLG00000023320, EPlOGLG00000002286, ORGLA12G0072400, ORGLA07G0068500, ORGLA01G0403400, ORGLA12G0013900, ORGLA08G0029500, EPlOGLG00000032451,
ORGLA03G0210800, ORGLA02G0139500, ORGLA03G0054100, EPlOGLG00000037740, EPlOGLG00000013804, ORGLA03G0042300, EPlOGLG00000032595, EPlOGLG00000022148, EPlOGLG00000020244, EPlOGLG00000005803, ORGLA06G0120000, EPlOGLG00000004116, EPlOGLG00000040699, EPlOGLG00000034454, ORGLA06G0196400, ORGLA08G0083700, ORGLA02G0195700, EPlOGLG00000028759, EPlOGLG00000017893, ORGLA05G0012600, EPlOGLG00000033596, EPlOGLG00000040811, EPlOGLG00000006060, EPlOGLG00000013585, ORGLA12G0054100,
ORGLA07G0160000, EPlOGLG00000041001, EPlOGLG00000031648, ORGLA05G0074400, ORGLA01G0089600, EPlOGLG00000000821, ORGLA02G0205100, Ogla0132A15.15, ORGLA05G0203100, ORGLA03G0343100, EPlOGLG00000034560, EPlOGLG00000037221, EPlOGLG00000024891, ORGLA01G0243600, ORGLA05G0006700, ORGLA09G0121900, EPlOGLG00000002851, ORGLA03G0235900, EPlOGLG00000006453, ORGLA06G0016500, EPlOGLG00000009988, ORGLA07G0003600, ORGLA06G0031400, ORGLA01G0097800, EPlOGLG00000034068,
ORGLA02G0030400, EPlOGLG00000021006, ORGLA02G0319700, ORGLA06G0090200, EPlOGLG00000023408, EPlOGLG00000016429, ORGLA05G0079800, EPlOGLG00000015870, EPlOGLG00000024515, ORGLA04G0226800, EPlOGLG00000018359, ORGLA12G0111200, EPlOGLG00000020433, EPlOGLG00000029286, EPlOGLG00000017784, EPlOGLG00000018638, EPlOGLG00000032978, ORGLA10G0127600, ORGLA07G0020500, EPlOGLG00000035468, EPlOGLG00000005178, EPlOGLG00000002548, ORGLA01G0357500, ORGLA03G0344800, ORGLA01G0002300,
ORGLA09G0042700, ORGLA01G0350100, EPlOGLG00000036180, EPlOGLG00000031374, EPlOGLG00000033569, ORGLA01G0033300, EPlOGLG00000015901, ORGLA02G0190200, ORGLA04G0224600, EPlOGLG00000018957, EPlOGLG00000015024, ORGLA07G0086700, ORGLA03G0164200, EPlOGLG00000034593, ORGLA06G0247500, EPlOGLG00000031077, ORGLA07G0211000, ORGLA01G0005100, ORGLA05G0009500, EPlOGLG00000019309, ORGLA05G0016500, ORGLA02G0292100, EPlOGLG00000002531, EPlOGLG00000024540, ORGLA10G0070700,
G15, EPlOGLG00000026016, ORGLA05G0141400, EPlOGLG00000030624, EPlOGLG00000038598, EPlOGLG00000018546, ORGLA04G0099700, ORGLA06G0094000, EPlOGLG00000003356, EPlOGLG00000002511, EPlOGLG00000027948, EPlOGLG00000003153, ORGLA03G0033800, EPlOGLG00000003127, EPlOGLG00000002235, ORGLA06G0093500, EPlOGLG00000003433, ORGLA05G0127800, ORGLA04G0226100, EPlOGLG00000033593, ORGLA08G0190300, EPlOGLG00000023290, EPlOGLG00000010569, ORGLA02G0039600, ORGLA05G0026600,
EPlOGLG00000024207, ORGLA07G0036200, ORGLA10G0042000, ORGLA01G0206500, ORGLA03G0013500, EPlOGLG00000034685, ORGLA11G0199100, EPlOGLG00000014476, EPlOGLG00000018604, ORGLA02G0146600, EPlOGLG00000005230, ORGLA11G0140100, EPlOGLG00000023527, EPlOGLG00000014962, EPlOGLG00000032318, EPlOGLG00000033931, EPlOGLG00000035209, ORGLA03G0357200, ORGLA12G0123000, ORGLA04G0134600, EPlOGLG00000033045, EPlOGLG00000033732, EPlOGLG00000001566, EPlOGLG00000026080, ORGLA06G0194300,
ORGLA01G0388200, ORGLA12G0135200, EPlOGLG00000025419, EPlOGLG00000003100, EPlOGLG00000019895, ORGLA09G0105900, EPlOGLG00000024751, ORGLA12G0039600, EPlOGLG00000020063, EPlOGLG00000018468, ORGLA06G0133200, EPlOGLG00000006113, EPlOGLG00000018688, EPlOGLG00000012854, ORGLA12G0143300, EPlOGLG00000008792, ORGLA02G0199000, ORGLA03G0063300, ORGLA01G0382100, ORGLA05G0042000, ORGLA11G0147600, ORGLA01G0083700, EPlOGLG00000024120, ORGLA03G0040800, ORGLA04G0040000,
EPlOGLG00000037914, ORGLA07G0202700, ORGLA06G0086400, EPlOGLG00000034325, ORGLA09G0063600, EPlOGLG00000006202, EPlOGLG00000001852, ORGLA05G0111100, EPlOGLG00000002631, ORGLA06G0294500, ORGLA04G0041400, EPlOGLG00000001907, EPlOGLG00000024895, EPlOGLG00000036560, ORGLA02G0126100, EPlOGLG00000035390, ORGLA01G0005400, EPlOGLG00000037786, ORGLA08G0145700, EPlOGLG00000004588, ORGLA01G0079000, ORGLA08G0031000, EPlOGLG00000026488, EPlOGLG00000001618, ORGLA04G0084500,
ORGLA11G0051500, EPlOGLG00000012018, EPlOGLG00000015653, EPlOGLG00000005475, ORGLA07G0002200, ORGLA02G0288700, ORGLA04G0234200, EPlOGLG00000031480, EPlOGLG00000032129, EPlOGLG00000032112, EPlOGLG00000018764, ORGLA07G0257300, ORGLA10G0077800, EPlOGLG00000006855, ORGLA03G0361700, ORGLA05G0194500, ORGLA03G0038500, ORGLA06G0142500, ORGLA08G0211300, ORGLA03G0306100, ORGLA10G0152800, ORGLA09G0103600, EPlOGLG00000005759, ORGLA05G0160500, EPlOGLG00000024725,
EPlOGLG00000030543, EPlOGLG00000032666, EPlOGLG00000008533, EPlOGLG00000027078, ORGLA11G0219000, EPlOGLG00000019259, EPlOGLG00000036436, ORGLA05G0193600, EPlOGLG00000029403, ORGLA01G0279300, ORGLA12G0101600, ORGLA12G0198600, EPlOGLG00000010272, ORGLA01G0173500, EPlOGLG00000021425, ORGLA10G0005200, ORGLA03G0342200, ORGLA12G0074000, EPlOGLG00000017929, EPlOGLG00000000051, EPlOGLG00000036078, ORGLA04G0171000, EPlOGLG00000018603, EPlOGLG00000014976, ORGLA01G0267300,
EPlOGLG00000032878, ORGLA01G0369900, EPlOGLG00000018791, EPlOGLG00000040476, ORGLA01G0155900, EPlOGLG00000000061, EPlOGLG00000021784, ORGLA03G0142200, ORGLA10G0030500, ORGLA06G0204300, ORGLA04G0242500, ORGLA08G0139700, EPlOGLG00000012771, ORGLA07G0103500, ORGLA07G0010900, ORGLA07G0101000, ORGLA01G0237200, ORGLA09G0127200, ORGLA02G0217700, EPlOGLG00000004044, ORGLA02G0265500, EPlOGLG00000008617, ORGLA01G0341700, ORGLA06G0258600, EPlOGLG00000010331,
ORGLA02G0276100, ORGLA01G0351300, ORGLA01G0331800, ORGLA03G0122600, EPlOGLG00000031538, ORGLA06G0137000, ORGLA04G0264700, EPlOGLG00000004165, ORGLA11G0128700, ORGLA01G0316900, ORGLA05G0069600, ORGLA06G0291600, ORGLA02G0317900, EPlOGLG00000001137, EPlOGLG00000010186, ORGLA02G0322100, EPlOGLG00000004537, ORGLA11G0128900, EPlOGLG00000006200, ORGLA02G0142000, ORGLA12G0015400, EPlOGLG00000021206, ORGLA04G0105700, EPlOGLG00000016540, EPlOGLG00000018623,
EPlOGLG00000027352, ORGLA10G0069800, EPlOGLG00000008450, EPlOGLG00000031494, ORGLA10G0021800, ORGLA06G0013000, EPlOGLG00000021303, ORGLA12G0165000, EPlOGLG00000019423, ORGLA02G0162400, EPlOGLG00000029486, ORGLA09G0085300, ORGLA05G0132500, EPlOGLG00000002736, EPlOGLG00000007993, EPlOGLG00000018542, ORGLA09G0069400, EPlOGLG00000035648, EPlOGLG00000003865, EPlOGLG00000020832, ORGLA01G0187900, ORGLA08G0008900, EPlOGLG00000002127, ORGLA05G0231800, EPlOGLG00000022087,
ORGLA06G0228900, ORGLA03G0013200, EPlOGLG00000018849, ORGLA02G0242800, ORGLA03G0261900, ORGLA06G0273600, EPlOGLG00000013223, ORGLA06G0169900, ORGLA02G0102900, ORGLA06G0118000, ORGLA08G0075800, ORGLA01G0180800, ORGLA07G0145600, EPlOGLG00000014718, ORGLA01G0387900, ORGLA05G0136800, ORGLA10G0091600, ORGLA08G0059800, EPlOGLG00000030194, ORGLA10G0148000, EPlOGLG00000040385, EPlOGLG00000029294, ORGLA03G0365300, ORGLA01G0073500, ORGLA04G0233500,
EPlOGLG00000035502, ORGLA05G0112400, EPlOGLG00000002324, EPlOGLG00000039165, ORGLA01G0044100, EPlOGLG00000012949, EPlOGLG00000026369, ORGLA08G0210100, ORGLA06G0167100, EPlOGLG00000000141, EPlOGLG00000035616, ORGLA08G0170800, EPlOGLG00000033326, ORGLA04G0037800, ORGLA01G0076000, EPlOGLG00000031492, ORGLA05G0026500, ORGLA01G0268600, EPlOGLG00000013860, EPlOGLG00000015259, EPlOGLG00000016469, ORGLA12G0128600, ORGLA03G0092600, EPlOGLG00000033866, EPlOGLG00000009768,
EPlOGLG00000006599, ORGLA06G0055700, ORGLA09G0176300, EPlOGLG00000002565, ORGLA03G0237000, EPlOGLG00000001799, ORGLA06G0170200, ORGLA09G0075000, EPlOGLG00000021143, EPlOGLG00000034275, ORGLA11G0133600, EPlOGLG00000038198, ORGLA11G0141200, EPlOGLG00000033055, ORGLA02G0169000, ORGLA11G0212500, EPlOGLG00000014088, EPlOGLG00000032809, ORGLA02G0016300, ORGLA03G0392800, EPlOGLG00000002310, ORGLA11G0013500, EPlOGLG00000019412, ORGLA09G0043800, ORGLA12G0172100,
EPlOGLG00000028420, EPlOGLG00000002500, EPlOGLG00000002378, EPlOGLG00000012194, EPlOGLG00000017262, EPlOGLG00000013200, ORGLA09G0062100, EPlOGLG00000034759, EPlOGLG00000011994, EPlOGLG00000019805, ORGLA05G0166400, ORGLA08G0123900, EPlOGLG00000028031, EPlOGLG00000029764, ORGLA01G0351400, ORGLA03G0000800, ORGLA03G0352300, ORGLA06G0299000, ORGLA04G0182700, ORGLA03G0294800, ORGLA02G0210000, EPlOGLG00000040356, ORGLA12G0066800, ORGLA03G0197100, EPlOGLG00000003098,
ORGLA02G0190800, ORGLA07G0235400, EPlOGLG00000007771, EPlOGLG00000004891, ORGLA03G0000100, EPlOGLG00000023829, ORGLA01G0381000, EPlOGLG00000028878, EPlOGLG00000034438, EPlOGLG00000012739, EPlOGLG00000010952, EPlOGLG00000028641, ORGLA10G0003300, EPlOGLG00000001113, ORGLA10G0128600, ORGLA09G0134800, ORGLA01G0189000, EPlOGLG00000039838, ORGLA05G0162200, EPlOGLG00000038897, ORGLA03G0376900, EPlOGLG00000019203, EPlOGLG00000018586, ORGLA04G0256200, ORGLA03G0004800,
EPlOGLG00000015262, EPlOGLG00000039779, ORGLA02G0311000, EPlOGLG00000006996, ORGLA09G0163700, ORGLA02G0218900, ORGLA07G0245200, ORGLA02G0040900, EPlOGLG00000011170, ORGLA03G0174400, ORGLA01G0094400, EPlOGLG00000007441, EPlOGLG00000019797, EPlOGLG00000001904, EPlOGLG00000014719, ORGLA01G0109700, EPlOGLG00000026652, ORGLA09G0093500, ORGLA01G0121200, ORGLA03G0153200, EPlOGLG00000024958, ORGLA03G0123700, ORGLA04G0072600, EPlOGLG00000018938, ORGLA04G0252600,
ORGLA01G0257200, ORGLA01G0400100, ORGLA05G0113200, EPlOGLG00000039369, EPlOGLG00000033049, EPlOGLG00000005879, EPlOGLG00000031387, EPlOGLG00000018737, ORGLA05G0117800, ORGLA04G0110600, ORGLA10G0109200, EPlOGLG00000014492, ORGLA07G0157100, ORGLA08G0185800, ORGLA10G0113200, ORGLA06G0209400, ORGLA01G0180400, EPlOGLG00000021702, ORGLA06G0075400, EPlOGLG00000025738, EPlOGLG00000012167, ORGLA11G0005600, ORGLA07G0254000, EPlOGLG00000030430, ORGLA03G0172800,
ORGLA09G0120900, EPlOGLG00000003377, ORGLA03G0110100, ORGLA03G0217600, ORGLA07G0167000, EPlOGLG00000016143, ORGLA11G0007400, ORGLA09G0102700, ORGLA01G0139500, EPlOGLG00000028713, ORGLA04G0178400, EPlOGLG00000024645, ORGLA03G0387700, EPlOGLG00000020324, ORGLA02G0333100, ORGLA12G0030300, ORGLA12G0063100, ORGLA04G0131000, ORGLA05G0057100, EPlOGLG00000010497, EPlOGLG00000038319, EPlOGLG00000034096, ORGLA01G0172700, ORGLA05G0176500, EPlOGLG00000036394,
ORGLA09G0127900, EPlOGLG00000001250, ORGLA12G0007400, ORGLA02G0177200, EPlOGLG00000026529, EPlOGLG00000001818, EPlOGLG00000039674, EPlOGLG00000003275, ORGLA05G0049600, ORGLA03G0315000, EPlOGLG00000033433, ORGLA03G0063400, EPlOGLG00000024491, ORGLA10G0052800, EPlOGLG00000020280, ORGLA06G0179100, EPlOGLG00000022853, EPlOGLG00000001270, EPlOGLG00000038328, EPlOGLG00000022823, ORGLA04G0200900, EPlOGLG00000033755, EPlOGLG00000026453, ORGLA05G0000200, ORGLA07G0066000,
EPlOGLG00000011344, EPlOGLG00000018476, ORGLA05G0239600, ORGLA03G0405400, ORGLA03G0159500, EPlOGLG00000023844, ORGLA03G0261600, ORGLA04G0234100, ORGLA08G0034600, EPlOGLG00000036318, ORGLA12G0129900, ORGLA12G0146900, ORGLA01G0341100, ORGLA04G0079600, EPlOGLG00000031556, EPlOGLG00000028176, ORGLA03G0181800, EPlOGLG00000018596, ORGLA06G0171300, ORGLA05G0002200, ORGLA01G0002400, EPlOGLG00000038133, EPlOGLG00000010065, ORGLA12G0041400, ORGLA01G0383800,
ORGLA08G0236000, ORGLA02G0258700, ORGLA05G0076600, ORGLA02G0060400, EPlOGLG00000013759, ORGLA08G0152400, ORGLA05G0158600, ORGLA03G0347700, EPlOGLG00000024501, EPlOGLG00000001786, EPlOGLG00000015914, EPlOGLG00000018454, ORGLA08G0075500, ORGLA10G0094000, EPlOGLG00000031431, ORGLA01G0125000, ORGLA01G0294600, EPlOGLG00000007857, ORGLA02G0327400, ORGLA02G0085500, EPlOGLG00000012241, EPlOGLG00000007023, ORGLA04G0010900, EPlOGLG00000025933, EPlOGLG00000031280,
EPlOGLG00000005081, ORGLA05G0245700, EPlOGLG00000018428, ORGLA01G0135900, EPlOGLG00000013393, ORGLA02G0169300, EPlOGLG00000029743, ORGLA04G0129800, ORGLA03G0157300, ORGLA05G0150100, EPlOGLG00000031961, EPlOGLG00000025480, EPlOGLG00000031614, ORGLA09G0125900, ORGLA09G0122100, EPlOGLG00000020151, ORGLA07G0256300, ORGLA05G0216700, ORGLA02G0159700, EPlOGLG00000033544, ORGLA05G0151200, ORGLA02G0331700, ORGLA12G0006700, EPlOGLG00000010172, ORGLA03G0129900,
EPlOGLG00000020880, ORGLA03G0177600, ORGLA01G0142800, EPlOGLG00000024081, EPlOGLG00000034400, ORGLA06G0148400, EPlOGLG00000037947, EPlOGLG00000002146, ORGLA08G0227400, EPlOGLG00000037553, ORGLA04G0210500, ORGLA03G0381600, EPlOGLG00000033198, EPlOGLG00000001892, EPlOGLG00000019350, EPlOGLG00000040691, EPlOGLG00000001942, ORGLA10G0039800, ORGLA03G0036500, ORGLA01G0217800, EPlOGLG00000010021, EPlOGLG00000032079, ORGLA12G0069100, EPlOGLG00000008024, EPlOGLG00000020470,
ORGLA01G0311200, EPlOGLG00000018783, EPlOGLG00000018807, ORGLA08G0229900, ORGLA10G0033200, EPlOGLG00000002681, ORGLA09G0002300, ORGLA09G0163000, EPlOGLG00000037661, ORGLA04G0216900, EPlOGLG00000003944, EPlOGLG00000016890, EPlOGLG00000014844, ORGLA07G0257600, ORGLA12G0103500, ORGLA03G0170600, EPlOGLG00000032723, EPlOGLG00000032910, ORGLA07G0268900, EPlOGLG00000031911, EPlOGLG00000020701, EPlOGLG00000019292, ORGLA01G0180300, ORGLA02G0027300, ORGLA12G0198800,
ORGLA03G0003900, ORGLA11G0039700, ORGLA05G0201700, EPlOGLG00000021031, ORGLA11G0084300, EPlOGLG00000031453, EPlOGLG00000003241, EPlOGLG00000014142, EPlOGLG00000001905, ORGLA12G0037300, EPlOGLG00000004171, EPlOGLG00000033197, EPlOGLG00000021440, EPlOGLG00000001549, ORGLA06G0095300, EPlOGLG00000027714, EPlOGLG00000014433, ORGLA09G0011600, ORGLA06G0219000, EPlOGLG00000011207, EPlOGLG00000001551, ORGLA10G0118200, ORGLA03G0091200, ORGLA07G0075600, ORGLA09G0133500,
EPlOGLG00000031612, ORGLA06G0297600, EPlOGLG00000036700, ORGLA01G0169500, ORGLA01G0377100, EPlOGLG00000024537, EPlOGLG00000012679, EPlOGLG00000031392, ORGLA02G0288400, ORGLA03G0065100, EPlOGLG00000036415, ORGLA02G0035800, EPlOGLG00000019165, ORGLA11G0084200, EPlOGLG00000039653, ORGLA01G0053500, EPlOGLG00000006613, ORGLA05G0031000, ORGLA09G0136900, EPlOGLG00000031709, EPlOGLG00000019378, EPlOGLG00000031411, ORGLA07G0214100, ORGLA08G0059600, EPlOGLG00000012674,
ORGLA05G0149000, ORGLA04G0129700, EPlOGLG00000039795, ORGLA06G0077100, ORGLA03G0231500, EPlOGLG00000030524, ORGLA12G0149700, EPlOGLG00000009583, EPlOGLG00000032623, ORGLA04G0263800, ORGLA06G0279200, EPlOGLG00000032360, EPlOGLG00000029623, EPlOGLG00000000888, ORGLA07G0097700, EPlOGLG00000034660, ORGLA10G0131500, EPlOGLG00000012773, ORGLA04G0107200, EPlOGLG00000036410, ORGLA08G0140100, ORGLA11G0067600, EPlOGLG00000040952, ORGLA04G0135400, EPlOGLG00000025857,
ORGLA05G0136200, ORGLA02G0179900, ORGLA02G0063700, ORGLA04G0206400, EPlOGLG00000036536, ORGLA02G0052700, ORGLA04G0258500, ORGLA11G0166400, ORGLA05G0007500, ORGLA03G0315700, ORGLA09G0030100, ORGLA02G0103300, EPlOGLG00000003079, ORGLA03G0317600, EPlOGLG00000041146, ORGLA02G0277500, ORGLA09G0021700, ORGLA04G0157700, EPlOGLG00000028445, EPlOGLG00000037623, ORGLA01G0362400, EPlOGLG00000018473, EPlOGLG00000027096, EPlOGLG00000012559, EPlOGLG00000018098,
ORGLA04G0277300, EPlOGLG00000027355, EPlOGLG00000001276, EPlOGLG00000001204, ORGLA06G0049900, EPlOGLG00000008838, EPlOGLG00000034013, ORGLA08G0029400, EPlOGLG00000031349, ORGLA06G0046800, EPlOGLG00000023796, ORGLA07G0048100, ORGLA08G0231100, ORGLA04G0044000, ORGLA10G0122300, ORGLA01G0331100, EPlOGLG00000019548, EPlOGLG00000028553, ORGLA04G0127900, EPlOGLG00000034074, ORGLA02G0094600, ORGLA05G0077700, EPlOGLG00000007450, ORGLA05G0147600, ORGLA11G0147700,
EPlOGLG00000028375, ORGLA05G0124400, ORGLA07G0246100, ORGLA07G0090100, EPlOGLG00000038386, ORGLA10G0114000, EPlOGLG00000032603, EPlOGLG00000025394, EPlOGLG00000032717, ORGLA08G0040500, ORGLA03G0028300, ORGLA05G0206000, ORGLA08G0072100, ORGLA03G0035500, EPlOGLG00000008029, EPlOGLG00000014865, ORGLA06G0117900, ORGLA03G0240600, ORGLA03G0371000, ORGLA01G0243900, ORGLA09G0118100, ORGLA03G0010900, ORGLA05G0142000, ORGLA05G0165300, EPlOGLG00000020402,
ORGLA04G0000900, ORGLA09G0045200, ORGLA03G0416800, EPlOGLG00000039648, EPlOGLG00000033374, EPlOGLG00000024551, EPlOGLG00000015816, ORGLA05G0172200, EPlOGLG00000002330, ORGLA11G0215500, EPlOGLG00000020059, ORGLA12G0120100, EPlOGLG00000000830, EPlOGLG00000016930, ORGLA07G0208900, ORGLA05G0206700, ORGLA02G0177600, ORGLA09G0165200, ORGLA03G0081100, EPlOGLG00000031524, ORGLA10G0144400, EPlOGLG00000037913, ORGLA10G0132200, ORGLA08G0029600, ORGLA03G0256100
